Pentose phosphate pathway in Leeia oryzae DSM 17879
Subsystem of EMBL GEMs Leeia oryzae DSM 17879, a genome-scale metabolic model of Leeia oryzae DSM 17879. It holds 11 reactions and 11 genes.
The model file names no subsystems; reactions are grouped by the subsystem or pathway that their identifiers have in BiGG, VMH, KEGG or MetaCyc, so a group may be only a fragment of its pathway.

1. Glucose 6-phosphate dehydrogenase (G6PDH2r), EC 1.1.1.49
   D-Glucose 6-phosphate + Nicotinamide adenine dinucleotide phosphate <=> 6-phospho-D-glucono-1,5-lactone + H+ + Nicotinamide adenine dinucleotide phosphate - reduced  (cytosol)
   Genes: WP_026182491.1

2. 6-phosphogluconolactonase (PGL), EC 3.1.1.31
   6-phospho-D-glucono-1,5-lactone + H2O => 6-Phospho-D-gluconate + H+  (cytosol)
   Genes: WP_018151110.1

3. 6-phosphogluconate dehydratase (EDD), EC 4.2.1.12
   6-Phospho-D-gluconate => 2-Dehydro-3-deoxy-D-gluconate 6-phosphate + H2O  (cytosol)
   Genes: WP_018151112.1

4. 2-dehydro-3-deoxy-phosphogluconate aldolase (EDA), EC 4.1.2.55
   2-Dehydro-3-deoxy-D-gluconate 6-phosphate => Glyceraldehyde 3-phosphate + Pyruvate  (cytosol)
   Genes: WP_018151113.1

5. Transaldolase (TALA), EC 2.2.1.2
   Glyceraldehyde 3-phosphate + Sedoheptulose 7-phosphate <=> D-Erythrose 4-phosphate + D-Fructose 6-phosphate  (cytosol)
   Genes: WP_018151959.1

6. Transketolase (TKT2), EC 2.2.1.1
   D-Erythrose 4-phosphate + D-Xylulose 5-phosphate <=> D-Fructose 6-phosphate + Glyceraldehyde 3-phosphate  (cytosol)
   Genes: WP_018152939.1 or (WP_018150488.1 and WP_026182385.1)

7. Transketolase (TKT1), EC 2.2.1.1
   Alpha-D-Ribose 5-phosphate + D-Xylulose 5-phosphate <=> Glyceraldehyde 3-phosphate + Sedoheptulose 7-phosphate  (cytosol)
   Genes: WP_018152939.1 or (WP_018150488.1 and WP_026182385.1)

8. Glucose 6 phosphate isomerase (G6PI), EC 5.3.1.9
   D-Glucose 6-phosphate <=> Beta D glucose 6 phosphate  (cytosol)
   Genes: WP_018151717.1

9. Beta-D-Glucose-6-phosphate NADP+ 1-oxoreductase (G6PBDH), EC 1.1.1.49
   Nicotinamide adenine dinucleotide phosphate + Beta D glucose 6 phosphate => 6-phospho-D-glucono-1,5-lactone + H+ + Nicotinamide adenine dinucleotide phosphate - reduced  (cytosol)
   Genes: WP_026182491.1

10. Ribose-5-phosphate isomerase (RPI), EC 5.3.1.6
   Alpha-D-Ribose 5-phosphate <=> D-Ribulose 5-phosphate  (cytosol)
   Genes: WP_018152809.1

11. Ribulose 5-phosphate 3-epimerase (RPE), EC 5.1.3.1
   D-Ribulose 5-phosphate <=> D-Xylulose 5-phosphate  (cytosol)
   Genes: WP_018150557.1

Genes: WP_018151113.1, WP_018151112.1, WP_026182491.1, WP_018151717.1, WP_018151110.1, WP_018150557.1, WP_018152809.1, WP_018151959.1, WP_018152939.1, WP_018150488.1, WP_026182385.1